Pathway: RNA degradation - Penaeus japonicus (kuruma prawn)
KEGG pathway pja03018
Organism: Penaeus japonicus (kuruma prawn) (Eukaryotes > Animals > other Arthropods > Crustaceans)
The steps and any description are KEGG's general ones. This genome's genes are matched to them by orthology.
Class: Genetic Information Processing > Folding, sorting and degradation

## Interactions and regulation (reference wiring, genes placed by orthology)
- PAN2 binds PAN3.

## Genes
- Pfk (122244122): 6-phosphofructokinase 1 [K00850; EC 2.7.1.11]
- PNPase (122258080): polyribonucleotide nucleotidyltransferase [K00962; EC 2.7.7.8]
- 122267720: poly(A)-specific ribonuclease PARN-like [K01148; EC 3.1.13.4]
- Eno (122267178): enolase 1/2/3 [K01689; EC 4.2.1.11]
- 122263420: non-canonical poly(A) RNA polymerase PAPD5/7 [K03514; EC 2.7.7.19]
- 122257342: exosome complex component RRP45 [K03678]
- Rrp4 (122242388): exosome complex component RRP4 [K03679]
- Hsc70-5 (122264361): molecular chaperone DnaK [K04043]
- 122261923: chaperonin GroEL [K04077; EC 5.6.1.7]
- Csl4 (122251383): exosome complex component CSL4 [K07573]
- 122257836: CCR4-NOT transcription complex subunit 4 [K10643; EC 2.3.2.27]
- PAN2 (122248822): PAB-dependent poly(A)-specific ribonuclease subunit 2 [K12571; EC 3.1.13.4]
- PAN3 (122258308): PAB-dependent poly(A)-specific ribonuclease subunit 3 [K12572]
- Not3 (122244434): CCR4-NOT transcription complex subunit 3 [K12580]
- Pop2 (122243139): CCR4-NOT transcription complex subunit 7/8 [K12581]
- Dis3 (122253862): exosome complex exonuclease DIS3/RRP44 [K12585; EC 3.1.13.-]
- 122253438: exosome complex component RRP43 [K12586]
- 122251753: exosome complex component MTR3 [K12587]
- Rrp42 (122256456): exosome complex component RRP42 [K12589]
- Rrp46 (122263319): exosome complex component RRP46 [K12590]
- Rrp6 (122266269): exosome complex exonuclease RRP6 [K12591; EC 3.1.13.-]
- 122260115: exosome complex protein LRP1 [K12592]
- 122253209: protein AIR1/2 [K12597]
- Mtr4 (122251269): ATP-dependent RNA helicase DOB1 [K12598; EC 5.6.2.6]
- 122256333: superkiller protein 3 [K12600]
- LOC122262335 (122262335): WD repeat-containing protein 61 [K12602]
- Not1 (122242260): CCR4-NOT transcription complex subunit 1 [K12604]
- Rcd-1 (122260063): CCR4-NOT transcription complex subunit 9 [K12606]
- 122248946: CCR4-NOT transcription complex subunit 10 [K12607]
- 122265546: mRNA-decapping enzyme 1B [K12611; EC 3.-.-.-]
- DCP2 (122261824): mRNA-decapping enzyme subunit 2 [K12613; EC 3.6.1.62]
- me31B (122243951): ATP-dependent RNA helicase me31b-like [K12614; EC 5.6.2.7]
- Edc3 (122250955): enhancer of mRNA-decapping protein 3 [K12615]
- Ge-1 (122265740): enhancer of mRNA-decapping protein 4 [K12616]
- Patr-1 (122253694): DNA topoisomerase 2-associated protein PAT1 [K12617]
- pcm (122261424): 5'-3' exoribonuclease 1-like isoform X1 [K12618; EC 3.1.13.-]
- Rat1 (122252059): 5'-3' exoribonuclease 2 [K12619; EC 3.1.13.-]
- 122252638: U6 snRNA-associated Sm-like protein LSm2 [K12621]
- 122263117: U6 snRNA-associated Sm-like protein LSm4 [K12623]
- 122262599: U6 snRNA-associated Sm-like protein LSm5 [K12624]
- 122264154: U6 snRNA-associated Sm-like protein LSm6 [K12625]
- LSm7 (122245792): U6 snRNA-associated Sm-like protein LSm7 [K12626]
- 122250141: U6 snRNA-associated Sm-like protein LSm8 [K12627]
- 122264278: ATP-dependent RNA helicase DHX36 [K14442; EC 5.6.2.6]
- 122261792: U8 snoRNA-decapping enzyme [K16855; EC 3.6.1.62, 3.6.1.64]
